Organism: Acidianus ambivalens. Proteins placed by automatic annotation (unreviewed entries).

Member: 5,8-dihydroxy-2-naphthoate synthase (EC 4.1.99.29). Genes: mqnD (D1866_06645, A0A650CV45)
  cyclic dehypoxanthinylfutalosinate = 1,4-dihydroxy-6-naphthoate + dihydroxyacetone [RHEA:33087]

Pathway: menaquinone biosynthesis (quinol/quinone metabolism) in Acidianus ambivalens.
